# Exopolysaccharide biosynthesis - Azospirillum doebereinerae
KEGG pathway adj00543
Organism: Azospirillum doebereinerae (Prokaryotes > Bacteria > Alphaproteobacteria > Azospirillum)
Projected from a reference pathway through KEGG orthologs, so not all of it need apply to this organism.
Class: Metabolism > Glycan biosynthesis and metabolism

Extracellular polysaccharides or exopolysaccharides (EPS) are diverse macromolecules synthesized by microorganisms and secreted into the surrounding environment. Major parts of biofilms for bacterial communities are formed by exopolysaccharides, such as colonic acid, alginate, Psl polysaccharide, poly-N-acetyl-glucosamine and vibrio polysaccharide. Other examples of EPSs include amylovoran and stewartan in plant-pathogenic bacteria, as well as industrially used xanthan.

## Genes
* ACIU1J_07750: glycosyltransferase family 4 protein [K03208]
* ACIU1J_09505: MBOAT family O-acyltransferase [K19294]
* ACIU1J_29465: MBOAT family O-acyltransferase [K19294]
* cysE (ACIU1J_13475): (GenBank) serine O-acetyltransferase [K00640; EC 2.3.1.30]
* cysE (ACIU1J_13655): (GenBank) serine O-acetyltransferase [K00640; EC 2.3.1.30]
* cysE (ACIU1J_20885): (GenBank) serine O-acetyltransferase [K00640; EC 2.3.1.30]
